MapMan bin: Protein biosynthesis > organelle machinery > mitochondrial ribosome > large ribosomal subunit proteome > component mtRPL2-N-terminal
Species: Arabidopsis thaliana
Database: MapMan bin assignment (PLAZA 5.0)
Identifier: 17.7.1.1.2
Parent bin: Protein biosynthesis > organelle machinery > mitochondrial ribosome > large ribosomal subunit proteome

Genes assigned to this bin (2):
- AT2G07715 (Nucleic acid-binding, OB-fold-like protein)
- rpl2 (ribosomal protein L2)
